Organism: Methylobacterium oryzae CBMB20. Proteins placed by automatic annotation (unreviewed entries).

Sub-pathway: acetyl-CoA from acetate
Step 1 of 2: acetate kinase (EC 2.7.2.1). Genes: ackA (MOC_3794, A0A089QAD8)
  acetate + ATP = acetyl phosphate + ADP [RHEA:11352]

Pathway: acetyl-CoA biosynthesis (metabolic intermediate biosynthesis) in Methylobacterium oryzae CBMB20.
